Path2Models BMID000000140991: Glycosylphosphatidylinositol(GPI)-anchor biosynthesis
Organism: Schistosoma mansoni
8 reactions and 11 genes.
The model assigns no subsystems; reactions are grouped by the KEGG pathway of their KEGG reaction, so a group may be only a fragment of its pathway. Arrows are two-way because the pipeline did not curate directions.

- UDP + MNXM9315 <=> UDP-N-acetyl-alpha-D-glucosamine(2-) + a 1-phosphatidyl-1D-myo-inositol in the intracellular. R05916_c (EC 2.4.1.198), encoded by Smp_152460 or Smp_163640 or Smp_046880_1.
- H2O + MNXM9315 <=> acetate + MNXM7902 in the intracellular. MNXR16366_i (EC 3.5.1.89), encoded by Smp_035080.
- Dolichyl phosphate + MNXM9293 <=> Dolichyl phosphate D-mannose + MNXM9282 in the intracellular. R05919_c, encoded by Smp_128810.
- Dolichyl phosphate D-mannose + MNXM9301 <=> MNXM7903 + Dolichyl phosphate in the intracellular. R05922_c (EC 2.4.1.-), encoded by Smp_053460.
- sn-glycero-3-phosphoethanolamine zwitterion + MNXM7903 <=> MNXM13348 + 1,2-diacyl-sn-glycerol in the intracellular. MNXR60657_i, encoded by Smp_133440 or Smp_021980.
- 1,2-diacyl-sn-glycerol + MNXM9300 <=> sn-glycero-3-phosphoethanolamine zwitterion + MNXM9293 in the intracellular. MNXR59964_i (EC 2.7.-.-), encoded by Smp_065130_1.
- Dolichyl phosphate + MNXM9266 <=> Dolichyl phosphate D-mannose + MNXM7903 in the intracellular. MNXR36357_i, encoded by Smp_134630.
- Dolichyl phosphate + MNXM9301 <=> Dolichyl phosphate D-mannose + MNXM9300 in the intracellular. MNXR36237_i (EC 2.4.1.-), encoded by Smp_177040.

Genes: Smp_152460, Smp_163640, Smp_046880_1, Smp_128810, Smp_133440, Smp_021980, Smp_035080, Smp_053460, Smp_065130_1, Smp_177040, Smp_134630